AGORA2 Flavonifractor plautii ERR1022420: Fructose and mannose metabolism
Organism: Flavonifractor plautii ERR1022420
8 reactions and 12 genes.

1. D-Fructose 1-Phosphate D-Glyceraldehyde-3-Phosphate-Lyase, EC 4.1.2.13
   D-Fructose 1-phosphate <-> Dihydroxyacetone phosphate + D-Glyceraldehyde  (cytosol)
   Genes: ERR1022420.contigs.RAST.CDS.6672 or ERR1022420.contigs.RAST.CDS.2390 or ERR1022420.contigs.RAST.CDS.3986 or ERR1022420.contigs.RAST.CDS.5831

2. mannose-1-phosphate guanylyltransferase, EC 2.7.7.13
   GTP + H+ + D-Mannose 1-phosphate -> GDP-alpha-D-mannose(2-) + Diphosphate  (cytosol)
   Genes: ERR1022420.contigs.RAST.CDS.4732

3. Alpha-galactosidase (EC 3.2.1.22)
   H2O + mannotriose (beta-1,4) <-> D-Galactose + Melibiose  (cytosol)
   Genes: ERR1022420.contigs.RAST.CDS.6817 or ERR1022420.contigs.RAST.CDS.6818

4. Phosphomannomutase, EC 5.4.2.8
   D-Mannose 1-phosphate <-> D-Mannose 6-phosphate  (cytosol)
   Genes: ERR1022420.contigs.RAST.CDS.4732

5. Mannose-6-Phosphate Isomerase, EC 5.3.1.8
   D-Mannose 6-phosphate <-> D-Fructose 6-phosphate  (cytosol)
   Genes: ERR1022420.contigs.RAST.CDS.1475

6. D-Fructose-6-phosphate D-erythrose-4-phosphate-lyase, EC 4.1.2.22
   D-Fructose 6-phosphate + phosphate -> Acetyl phosphate + D-Erythrose 4-phosphate + H2O  (cytosol)
   Genes: ERR1022420.contigs.RAST.CDS.1515

7. D-Sorbitol Dehydrogenase (D-Fructose Producing), EC 1.1.1.14, 1.1.1.15
   NAD+ + D-glucitol -> D-Fructose + H+ + NADH  (cytosol)
   Genes: ERR1022420.contigs.RAST.CDS.839

8. Hexokinase (D-Fructose:ATP), EC 2.7.1.1, 2.7.1.4
   ATP + D-Fructose -> ADP + D-Fructose 6-phosphate + H+  (cytosol)
   Genes: ERR1022420.contigs.RAST.CDS.5015 or ERR1022420.contigs.RAST.CDS.5118